# Cellular respiration > oxidative phosphorylation > cytochrome c oxidase complex > accessory assembly components > membrane insertase component COX18/Oxa1

Organism: Trochodendron aralioides
Source: MapMan bin assignment (PLAZA 5.0)

Genes assigned to this bin (1):
- TAR375G0429

Identifier: 2.4.5.2.6
Parent bin: Cellular respiration > oxidative phosphorylation > cytochrome c oxidase complex > accessory assembly components
